Organism: Capsicum annuum
Source: MapMan bin assignment (PLAZA 5.0)

Genes assigned to this bin (1):
- CAN.G1277.6

MapMan bin: Cell wall organisation > cutin and suberin > biosynthesis regulation > regulatory protein (CFL)
Identifier: 21.9.3.2
Parent bin: Cell wall organisation > cutin and suberin > biosynthesis regulation
